Organism: Mycetohabitans endofungorum. Proteins placed by automatic annotation (unreviewed entries).

Member: UDP-glucose 4-epimerase (EC 5.1.3.2). Genes: B0O95_103101 (A0A2P5KCH7)
  UDP-alpha-D-glucose = UDP-alpha-D-galactose [RHEA:22168]

Pathway: galactose metabolism (carbohydrate metabolism) in Mycetohabitans endofungorum.
